GMP biosynthesis in Methanoculleus sediminis

Class: Purine metabolism. Proteins placed by automatic annotation (unreviewed entries).

Sub-pathway: GMP from XMP (L-Gln route)
Step 1 of 1: GMP synthase (glutamine-hydrolyzing) (EC 6.3.5.2). Genes: guaAB (SZ63_03895, A0A0H1R030), guaAA (SZ63_02675, A0A0H1R9T0)
  XMP + L-glutamine + ATP + H2O = GMP + L-glutamate + AMP + diphosphate + 2 H(+) [RHEA:11680]
